Organism: Mus musculus
Source: Rat Genome Database disease ontology annotations
Evidence codes: ISO sequence orthology

Genes annotated directly (1):
- Tle6 (transducin-like enhancer of split 6): ISO from OMIM; ISO from ClinVar PMID:25741868

Disease: oocyte/zygote/embryo maturation arrest 15
An oocyte/zygote/embryo maturation arrest that is characterized by severely impaired zygote formation despite ovulation proceeding normally and retrieved oocytes appearing normal that has material basis in homozygous mutation in the TLE6 gene on chromosome 19p13.3.
Identifier: DOID:0061317
Synonyms: OZEMA15; preimplantation embryonic lethality 1; PREMBL1; TLE6-related condition
Parent terms: is a autosomal recessive disease; is a oocyte/zygote/embryo maturation arrest; is a Embryo Loss; is a Female Infertility
